Pyridoxal 5'-phosphate salvage in Pisolithus microcarpus 441

Class: Cofactor metabolism. Proteins placed by automatic annotation (unreviewed entries).

Other members. Genes: PISMIDRAFT_246963 (A0A0C9ZX20)
